Glyoxylate cycle in Herbiconiux ginsengi

Class: Carbohydrate metabolism. Proteins placed by automatic annotation (unreviewed entries).

Sub-pathway: (S)-malate from isocitrate
Step 2 of 2: malate synthase (EC 2.3.3.9). Genes: SAMN05216554_2937 (A0A1H3RMQ6)
  glyoxylate + acetyl-CoA + H2O = (S)-malate + CoA + H(+) [RHEA:18181]
